Urea degradation in Ophiocordyceps camponoti-floridani

Class: Nitrogen metabolism. Proteins placed by automatic annotation (unreviewed entries).

Sub-pathway: CO(2) and NH(3) from urea (urease route)
Step 1 of 1: urease (EC 3.5.1.5). Genes: GQ602_002326 (A0A8H4QA66)
  urea + 2 H2O + H(+) = hydrogencarbonate + 2 NH4(+) [RHEA:20557]
